NAD(+) biosynthesis in Haliangium ochraceum DSM 14365

Class: Cofactor biosynthesis. Proteins placed by automatic annotation (unreviewed entries).

Sub-pathway: iminoaspartate from L-aspartate (oxidase route)
Step 1 of 1: L-aspartate oxidase (EC 1.4.3.16). Genes: Hoch_4514 (D0LPX0)
  L-aspartate + O2 = iminosuccinate + H2O2 [RHEA:25876]

Sub-pathway: nicotinate D-ribonucleotide from nicotinate
Step 1 of 1: nicotinate phosphoribosyltransferase (EC 6.3.4.21). Genes: Hoch_5746 (D0LH78)
  5-phospho-alpha-D-ribose 1-diphosphate + nicotinate + ATP + H2O = nicotinate beta-D-ribonucleotide + ADP + phosphate + diphosphate [RHEA:36163]

Sub-pathway: quinolinate from iminoaspartate
Step 1 of 1: quinolinate synthase (EC 2.5.1.72). Genes: nadA (Hoch_5221, D0LXF2)
  iminosuccinate + dihydroxyacetone phosphate = quinolinate + phosphate + 2 H2O + H(+) [RHEA:25888]

Sub-pathway: nicotinate D-ribonucleotide from quinolinate
Step 1 of 1: nicotinate-nucleotide diphosphorylase (carboxylating) (EC 2.4.2.19). Genes: Hoch_6033 (D0LK01)
  nicotinate beta-D-ribonucleotide + CO2 + diphosphate = quinolinate + 5-phospho-alpha-D-ribose 1-diphosphate + 2 H(+) [RHEA:12733]

Sub-pathway: deamido-NAD(+) from nicotinate D-ribonucleotide
Step 1 of 1: nicotinate-nucleotide adenylyltransferase (EC 2.7.7.18). Genes: nadD (Hoch_3718, D0LY68)
  nicotinate beta-D-ribonucleotide + ATP + H(+) = deamido-NAD(+) + diphosphate [RHEA:22860]

Sub-pathway: NAD(+) from deamido-NAD(+) (L-Gln route)
Step 1 of 1: NAD(+) synthase (glutamine-hydrolyzing) (EC 6.3.5.1). Genes: nadE (Hoch_3633, D0LX93)
  deamido-NAD(+) + L-glutamine + ATP + H2O = L-glutamate + AMP + diphosphate + NAD(+) + H(+) [RHEA:24384]
